Organism: Arabidopsis thaliana
Source: MapMan bin assignment (MapMan store resource 532)

Genes assigned to this bin (2):
- NUC-L1 (nucleolin like 1)
- NUC-L2 (nucleolin like 2)

MapMan bin: Protein biosynthesis > ribosome biogenesis > rRNA biosynthesis > rRNA transcription > regulatory protein (NCL)
Identifier: 17.1.1.1.1
Parent bin: Protein biosynthesis > ribosome biogenesis > rRNA biosynthesis > rRNA transcription
